L-methionine biosynthesis via salvage pathway in Halalkalibacterium halodurans C-125

Class: Amino-acid biosynthesis. Proteins placed by automatic annotation (unreviewed entries).

Other members. Genes: pfs (Q9K7X0)
